L-lysine biosynthesis via DAP pathway in Chitinophaga eiseniae

Class: Amino-acid biosynthesis. Proteins placed by automatic annotation (unreviewed entries).

Sub-pathway: (S)-tetrahydrodipicolinate from L-aspartate
Step 1 of 4: aspartate kinase (EC 2.7.2.4). Genes: SAMN04488128_101358 (A0A1T4KXA8), SAMN04488128_103567 (A0A1T4SV02), HGH91_24810 (A0A847SJ29), HGH91_19250 (A0A847SNC6)
  L-aspartate + ATP = 4-phospho-L-aspartate + ADP [RHEA:23776]
Step 1 of 4: aspartate kinase (EC 2.7.2.4); homoserine dehydrogenase (EC 1.1.1.3). Genes: thrA (HGH91_19125, A0A847SC12)
  L-aspartate + ATP = 4-phospho-L-aspartate + ADP [RHEA:23776]
  L-homoserine + NAD(+) = L-aspartate 4-semialdehyde + NADH + H(+) [RHEA:15757]
  L-homoserine + NADP(+) = L-aspartate 4-semialdehyde + NADPH + H(+) [RHEA:15761]
Step 1 of 4: aspartate kinase (EC 2.7.2.4); homoserine dehydrogenase (EC 1.1.1.3). Genes: SAMN04488128_103594 (A0A1T4SVC4)
  L-aspartate + ATP = 4-phospho-L-aspartate + ADP [RHEA:23776]
  L-homoserine + NADP(+) = L-aspartate 4-semialdehyde + NADPH + H(+) [RHEA:15761]
  L-homoserine + NAD(+) = L-aspartate 4-semialdehyde + NADH + H(+) [RHEA:15757]
Step 2 of 4: aspartate-semialdehyde dehydrogenase (EC 1.2.1.11). Genes: asd (SAMN04488128_102960, A0A1T4RA17), asd (HGH91_11055, A0A847SP14)
  L-aspartate 4-semialdehyde + phosphate + NADP(+) = 4-phospho-L-aspartate + NADPH + H(+) [RHEA:24284]
Step 3 of 4: 4-hydroxy-tetrahydrodipicolinate synthase (EC 4.3.3.7). Genes: dapA (SAMN04488128_1053, A0A1T4TGU7), dapA (HGH91_15765, A0A847SE55)
  L-aspartate 4-semialdehyde + pyruvate = (2S,4S)-4-hydroxy-2,3,4,5-tetrahydrodipicolinate + H2O + H(+) [RHEA:34171]

Sub-pathway: DL-2,6-diaminopimelate from LL-2,6-diaminopimelate
Step 1 of 1: diaminopimelate epimerase (EC 5.1.1.7). Genes: dapF (SAMN04488128_1011745, A0A1T4NTJ6), dapF (HGH91_25745, A0A847SSI0)
  (2S,6S)-2,6-diaminopimelate = meso-2,6-diaminopimelate [RHEA:15393]

Sub-pathway: L-lysine from DL-2,6-diaminopimelate
Step 1 of 1: diaminopimelate decarboxylase (EC 4.1.1.20). Genes: lysA (SAMN04488128_1021824, A0A1T4S5N5), lysA (HGH91_28540, A0A847SH42)
  meso-2,6-diaminopimelate + H(+) = L-lysine + CO2 [RHEA:15101]
